# Linoleic acid metabolism - Flavobacterium faecale
KEGG pathway ffa00591
Organism: Flavobacterium faecale (Prokaryotes > Bacteria > Bacteroidota > Flavobacterium)
Derived from the reference map by orthology, which does not show that the pathway is active here.
Class: Metabolism > Lipid metabolism

## Reactions
* Phosphatidylcholine => Linoleate. Phosphatidylcholine + H2O <=> 1-Acyl-sn-glycero-3-phosphocholine + Linoleate (R07064, EC 3.1.1.4). Catalysed by phospholipase A1/A2: FFWV33_09915.
* Linoleate => (6Z,9Z,12Z)-Octadecatrienoic acid. Linoleate + 2 Reduced ferredoxin + Oxygen + 2 H+ <=> (6Z,9Z,12Z)-Octadecatrienoic acid + 2 Oxidized ferredoxin + 2 H2O (R07063, EC 1.14.19.46). Catalysed by sn-1 linoleoyl-lipid 6-desaturase: FFWV33_01325.
